Organism: Youngiibacter fragilis 232.1. Proteins placed by automatic annotation (unreviewed entries).

Sub-pathway: D-fructose 6-phosphate from N-acetylneuraminate
Step 3 of 5: N-acylglucosamine-6-phosphate 2-epimerase (EC 5.1.3.9). Genes: nanE (T472_0217750, V7HZ88), nanE (T472_0213665, V7I2I0)
  an N-acyl-D-glucosamine 6-phosphate = an N-acyl-D-mannosamine 6-phosphate [RHEA:23932]
Step 5 of 5: glucosamine-6-phosphate deaminase (EC 3.5.99.6). Genes: nagB (T472_0217735, V7I2Q3)
  alpha-D-glucosamine 6-phosphate + H2O = beta-D-fructose 6-phosphate + NH4(+) [RHEA:12172]

Pathway: N-acetylneuraminate degradation (amino-sugar metabolism) in Youngiibacter fragilis 232.1.
